D-alanine biosynthesis in Bifidobacterium [indicum] DSM 20214 = LMG 11587

Class: Amino-acid biosynthesis. Proteins placed by automatic annotation (unreviewed entries).

Sub-pathway: D-alanine from L-alanine
Step 1 of 1: alanine racemase (EC 5.1.1.1). Genes: BINDI_0958 (A0A087VV52)
  L-alanine = D-alanine [RHEA:20249]
